Methionine biosynthesis in Kovacikia minuta CCNUW1

Genome GCF_020091585.1 (Cyanobacteriota); 6 of 10 orthologous groups present.

- ThrA, Homoserine dehydrogenase (COG0460; EC 1.1.1.3): K9N68_RS07675 (WP_224343854.1, 448 aa)
- MET2, Homoserine O-acetyltransferase (COG2021; EC 2.3.1.31): K9N68_RS34560 (WP_224346322.1, 361 aa)
- MET17, O-acetylhomoserine sulfhydrylase (COG2873; EC 2.5.1.49): K9N68_RS34555 (WP_224346321.1, 434 aa)
- MetH1, Methionine synthase I (cobalamin-dependent), methyltransferase domain (COG0646; EC 2.1.1.13): K9N68_RS09765 (WP_224344202.1, 1213 aa)
- MetH2, Methionine synthase I, cobalamin-binding domain (COG1410; EC 2.1.1.13): K9N68_RS09765 (WP_224344202.1, 1213 aa)
- MetK, S-adenosylmethionine synthetase (COG0192; EC 2.5.1.6): K9N68_RS20200 (WP_224340169.1, 419 aa)
Not found in this genome: MetA (COG1897), MetC (COG0626), MetE (COG0620), MetK2 (COG1812)
